Organism: Centropus unirufus. Proteins placed by automatic annotation (unreviewed entries).

Other members. Genes: Cox4i1 (CENUNI_R13659, A0A7K4ZLU5), Cox7c (CENUNI_R15210, A0A7K4ZXS8), Cox6a1 (CENUNI_R06491, A0A7K4ZY25), Cox7b (CENUNI_R02472, A0A7K5A2M9), Cox5a (CENUNI_R11399, A0A7K5A9Q5)

Pathway: oxidative phosphorylation (energy metabolism) in Centropus unirufus.
